Organism: Citrus sinensis. Proteins placed by automatic annotation (unreviewed entries).

Other members. Genes: Q8LPM6, CISIN_1g010639mg (A0A067GNZ1)

Pathway: sucrose metabolism (glycan biosynthesis) in Citrus sinensis.
